Organism: Prauserella muralis. Proteins placed by automatic annotation (unreviewed entries).

Member: glucuronate isomerase (EC 5.3.1.12). Genes: BAY60_22330 (A0A2V4ARA8)
  D-glucuronate = D-fructuronate [RHEA:13049]

Pathway: pentose and glucuronate interconversion (carbohydrate metabolism) in Prauserella muralis.
